MapMan bin: Vesicle trafficking > multi-pathway trafficking regulation > vesicle tethering > RAB-GTPase activation > RAB-GTPase-activating protein (RAB-GAP)
Species: Arabidopsis thaliana
Database: MapMan bin assignment (MapMan store resource 532)
Identifier: 22.5.2.2.1
Parent bin: Vesicle trafficking > multi-pathway trafficking regulation > vesicle tethering > RAB-GTPase activation

Genes assigned to this bin (24):
AT1G04830, AT2G19240, AT2G20440, AT2G30710, AT2G37290, AT2G39280, AT2G43490, AT3G02460, AT3G07890, AT3G14910, AT3G49350, AT3G55020, AT3G59570, AT4G13730, AT4G27100, AT4G28550, AT4G29950, AT5G24390, AT5G41940, AT5G52580, AT5G53570, AT5G54780, AT5G57210, PAM1
